glycine biosynthesis

Organism: Nelumbo nucifera
Source: SacredlotusCyc enzyme list, placed on PMN pathways by enzyme name (computationally predicted pathway/genome database)

Steps:
1. L-glutamate + glyoxylate <=> 2-oxoglutarate + glycine (EC 2.6.1.4; GLYCINE-AMINOTRANSFERASE-RXN)
   enzyme: glycine transaminase, encoded by LOC104593113, LOC104611993, LOC104591470
2. glyoxylate + L-serine <=> glycine + hydroxypyruvate (EC 2.6.1.45; SERINE-GLYOXYLATE-AMINOTRANSFERASE-RXN)
   enzyme: serine-glyoxylate aminotransferase, encoded by LOC104611993
3. L-threonine <=> glycine + acetaldehyde (EC 4.1.2.48, 4.1.2.5; THREONINE-ALDOLASE-RXN)
   enzyme: threonine aldolase, encoded by LOC104600884, LOC104589995
4. L-serine + a tetrahydrofolate <=> glycine + a 5,10-methylenetetrahydrofolate + H2O (EC 2.1.2.1; GLYOHMETRANS-RXN)
   enzyme: 5,10-methylenetetrahydrofolate:glycine hydroxymethyltransferase, encoded by LOC104587242, LOC104612058, LOC104588452, LOC104588714, LOC109114895, LOC104595554, LOC104609082

Genes (12): LOC104593113, LOC104611993, LOC104591470, LOC104600884, LOC104589995, LOC104587242, LOC104612058, LOC104588452, LOC104588714, LOC109114895, LOC104595554, LOC104609082

Identifier: GLYSYN2-PWY
Pathway class: Glycine Biosynthesis
Linked pathways: L-threonine -> L-threonine biosynthesis; L-serine -> L-serine biosynthesis I
Evidence in the reference record: computational

Summary (from the reference record of this pathway):
In plants, glycine can be generated from at least three routes. One involves serine hydroxymethyltransferase. Serine hydroxymethyltransferase catalyzes a reversible reaction, the interconversion of serine and glycine. The reaction equilibrium slightly favors glycine production. In leaves, during photorespiration when the high concentration of glycine is produced, the reaction is driven towards serine biosynthesis. In roots and other non-photorespiratory tissues, the enzyme more likely contributes to glycine biosynthesis. The Arabidopsis genome has at least five predicted serine hydroxymethyltransferase genes. Two of them have mitochondrial targeting signals, and the other three don't have any organelle targeting signals and probably cytosolic[PMID 10806255]. However, their molecular functions and in vivo roles remain to be characterized. Another route of glycine biosynthesis is via threonine aldolase, which converts threonine to glycine and acetaldehyde. There are two genes in Arabidopsis encoding functional threonine aldolase. Knock-out mutants of THA1 have a 50-fold buildup of threonine and a 50% decrease of glycine content in seedlings. Knock-out mutants of THA2 is lethal. The THA2 mutant can be rescued by overproduction of threonine deaminase, another route of threonine degradation, indicating that over-accumulation of threonine rather than the decrease of glycine causes the lethal phenotype. It also indicates that glycine production via the threonine aldolase route is not essential in Arabidopsis[PMID 17172352]. Glycine can also be produced from glyoxylate by glyoxylate aminotransferase. There are at least two distinct types of glyoxylate aminotransferase activities in plants. One has primarily serine:glyoxylate aminotransferase activity, the other exhibits primarily glutamate:glyoxylate aminotransferase activity. In Arabidopsis, a single gene, AGT1, encodes the former enzyme, whereas two genes AOAT1 (GGAT1) and AOAT2 (GGAT2) are responsible for the later enzyme activity. Mutations of AGT1 or AOAT1 indicate that both genes are important for photorespiration in the peroxisome[PMID 11309139, 12631323].
